AGORA2 Enterococcus caccae ATCC BAA 1240: Propanoate metabolism
Organism: Enterococcus caccae ATCC BAA 1240
8 reactions and 9 genes.

- 2-Hydroxybutyrate + NAD+ <=> 2-Oxobutanoate + H+ + NADH in the cytosol. 2-Hydroxybutyrate:NAD+ Oxidoreductase (EC 1.1.1.27), encoded by g.30368.CDS.1628 or g.30368.CDS.2872. Rhea 36374; KEGG R01000; MetaNetX MNXR94796.
- 2-Oxobutanoate + CoA => Formate + Propanoyl-CoA in the cytosol. 2-Oxobutanoate formate lyase (EC 2.3.1.54), encoded by g.30368.CDS.214 or g.30368.CDS.866. MetaNetX MNXR3938.
- phosphate + Propanoyl-CoA => CoA + Propanoyl phosphate in the cytosol. Phosphate acetyltransferase (EC 2.3.1.8), encoded by g.30368.CDS.1889. MetaNetX MNXR4501.
- ADP + Propanoyl phosphate <=> ATP + Propionate in the cytosol. Propionate kinase (EC 2.7.2.1), encoded by g.30368.CDS.1545. MetaNetX MNXR4375.
- (S)-methylmalonyl-CoA(5-) + Pyruvate <=> Oxaloacetate + Propanoyl-CoA in the cytosol. S 2 Methyl 3 oxopropanoyl CoA pyruvate carboxyltransferase, encoded by g.30368.CDS.1934. MetaNetX MNXR84576.
- Malonyl-CoA + Pyruvate <=> Acetyl-CoA + Oxaloacetate in the cytosol. Malonyl CoA pyruvate carboxytransferase, encoded by g.30368.CDS.1934. MetaNetX MNXR14578.
- H2O + (S)-methylmalonyl-CoA(5-) <=> Methylmalonate + CoA + H+ in the cytosol. (S)-Methylmalonyl-CoA hydrolase, encoded by g.30368.CDS.2922. MetaNetX MNXR84987.
- CoA + 3-oxopropanoate + NADP+ <=> H+ + Malonyl-CoA + NADPH in the cytosol. 3-Oxopropanoate:NADP+ oxidoreductase (decarboxylating, CoA-acetylating), encoded by g.30368.CDS.2196. MetaNetX MNXR8994.

Genes: g.30368.CDS.1628, g.30368.CDS.2872, g.30368.CDS.1934, g.30368.CDS.2922, g.30368.CDS.2196, g.30368.CDS.214, g.30368.CDS.866, g.30368.CDS.1545, g.30368.CDS.1889